A KEGG organism pathway
Organism: Caldicellulosiruptor owensensis (Prokaryotes > Bacteria > other Bacillota > Caldicellulosiruptor)
Genes are placed on KEGG's reference pathway by orthology. The organism may not use every step.

Reactions:
* UDP-N-acetyl-alpha-D-glucosamine => UDP-N-acetyl-3-(1-carboxyvinyl)-D-glucosamine. Phosphoenolpyruvate + UDP-N-acetyl-alpha-D-glucosamine <=> UDP-N-acetyl-3-(1-carboxyvinyl)-D-glucosamine + Orthophosphate (R00660, EC 2.5.1.7). Catalysed by UDP-N-acetylglucosamine 1-carboxyvinyltransferase: Calow_0144, Calow_0506, Calow_0624.
* UDP-N-acetyl-3-(1-carboxyvinyl)-D-glucosamine => UDP-N-acetylmuramate. UDP-N-acetylmuramate + NAD+ <=> UDP-N-acetyl-3-(1-carboxyvinyl)-D-glucosamine + NADH + H+ (R03191, EC 1.3.1.98). Catalysed by UDP-N-acetylmuramate dehydrogenase: Calow_0211.
* UDP-N-acetylmuramate => UDP-N-acetylmuramoyl-L-alanine. ATP + UDP-N-acetylmuramate + L-Alanine <=> ADP + Orthophosphate + UDP-N-acetylmuramoyl-L-alanine (R03193, EC 6.3.2.8). Catalysed by UDP-N-acetylmuramate--alanine ligase: Calow_2135.
* UDP-N-acetylmuramoyl-L-alanine => UDP-N-acetylmuramoyl-L-alanyl-D-glutamate. ATP + UDP-N-acetylmuramoyl-L-alanine + D-Glutamate <=> ADP + Orthophosphate + UDP-N-acetylmuramoyl-L-alanyl-D-glutamate (R02783, EC 6.3.2.9). Catalysed by UDP-N-acetylmuramoylalanine--D-glutamate ligase: Calow_0621.
* UDP-N-acetylmuramoyl-L-alanyl-gamma-D-glutamyl-L-lysine + D-Alanyl-D-alanine => UDPMurNAc(oyl-L-Ala-D-gamma-Glu-L-Lys-D-Ala-D-Ala). ATP + UDP-N-acetylmuramoyl-L-alanyl-gamma-D-glutamyl-L-lysine + D-Alanyl-D-alanine <=> ADP + Orthophosphate + UDPMurNAc(oyl-L-Ala-D-gamma-Glu-L-Lys-D-Ala-D-Ala) (R04573, EC 6.3.2.10). Catalysed by UDP-N-acetylmuramoyl-tripeptide--D-alanyl-D-alanine ligase: Calow_0619.
* UDPMurNAc(oyl-L-Ala-D-gamma-Glu-L-Lys-D-Ala-D-Ala) + di-trans,poly-cis-Undecaprenyl phosphate => MurAc(oyl-L-Ala-D-gamma-Glu-L-Lys-D-Ala-D-Ala)-diphospho-undecaprenol. UDPMurNAc(oyl-L-Ala-D-gamma-Glu-L-Lys-D-Ala-D-Ala) + di-trans,poly-cis-Undecaprenyl phosphate <=> UMP + MurAc(oyl-L-Ala-D-gamma-Glu-L-Lys-D-Ala-D-Ala)-diphospho-undecaprenol (R05629, EC 2.7.8.13). Catalysed by phospho-N-acetylmuramoyl-pentapeptide-transferase: Calow_0620.
* MurAc(oyl-L-Ala-D-gamma-Glu-L-Lys-D-Ala-D-Ala)-diphospho-undecaprenol => Undecaprenyl-diphospho-N-acetylmuramoyl-(N-acetylglucosamine)-L-alanyl-gamma-D-glutamyl-L-lysyl-D-alanyl-D-alanine. MurAc(oyl-L-Ala-D-gamma-Glu-L-Lys-D-Ala-D-Ala)-diphospho-undecaprenol + UDP-N-acetyl-alpha-D-glucosamine <=> Undecaprenyl-diphospho-N-acetylmuramoyl-(N-acetylglucosamine)-L-alanyl-gamma-D-glutamyl-L-lysyl-D-alanyl-D-alanine + UDP (R05662, EC 2.4.1.227). Catalysed by UDP-N-acetylglucosamine--N-acetylmuramyl-(pentapeptide) pyrophosphoryl-undecaprenol N-acetylglucosamine transferase: Calow_0623.
* Undecaprenyl-diphospho-N-acetylmuramoyl-(N-acetylglucosamine)-L-alanyl-gamma-D-glutamyl-L-lysyl-D-alanyl-D-alanine => Undecaprenyl-diphospho-N-acetylmuramoyl-(N-acetylglucosamine)-L-alanyl-D-isoglutaminyl-L-lysyl-D-alanyl-D-alanine. ATP + Undecaprenyl-diphospho-N-acetylmuramoyl-(N-acetylglucosamine)-L-alanyl-gamma-D-glutamyl-L-lysyl-D-alanyl-D-alanine + Ammonia <=> ADP + Orthophosphate + Undecaprenyl-diphospho-N-acetylmuramoyl-(N-acetylglucosamine)-L-alanyl-D-isoglutaminyl-L-lysyl-D-alanyl-D-alanine (R05030, EC 6.3.5.13). Catalysed by lipid II isoglutaminyl synthase (glutamine-hydrolysing): Calow_1527; lipid II isoglutaminyl synthase (glutamine-hydrolysing): Calow_1528.
* UDP-N-acetylmuramoyl-L-alanyl-D-glutamate => UDP-N-acetylmuramoyl-L-alanyl-gamma-D-glutamyl-meso-2,6-diaminopimelate. ATP + UDP-N-acetylmuramoyl-L-alanyl-D-glutamate + meso-2,6-Diaminoheptanedioate <=> ADP + Orthophosphate + UDP-N-acetylmuramoyl-L-alanyl-gamma-D-glutamyl-meso-2,6-diaminopimelate (R02788, EC 6.3.2.13). Catalysed by UDP-N-acetylmuramoyl-L-alanyl-D-glutamate--2,6-diaminopimelate ligase: Calow_0618.
* UDP-N-acetylmuramoyl-L-alanyl-gamma-D-glutamyl-meso-2,6-diaminopimelate + D-Alanyl-D-alanine => UDP-N-acetylmuramoyl-L-alanyl-D-glutamyl-6-carboxy-L-lysyl-D-alanyl-D-alanine. ATP + UDP-N-acetylmuramoyl-L-alanyl-gamma-D-glutamyl-meso-2,6-diaminopimelate + D-Alanyl-D-alanine <=> ADP + Orthophosphate + UDP-N-acetylmuramoyl-L-alanyl-D-glutamyl-6-carboxy-L-lysyl-D-alanyl-D-alanine (R04617, EC 6.3.2.10). Catalysed by UDP-N-acetylmuramoyl-tripeptide--D-alanyl-D-alanine ligase: Calow_0619.
* UDP-N-acetylmuramoyl-L-alanyl-D-glutamyl-6-carboxy-L-lysyl-D-alanyl-D-alanine + di-trans,poly-cis-Undecaprenyl phosphate => Undecaprenyl-diphospho-N-acetylmuramoyl-L-alanyl-D-glutamyl-meso-2,6-diaminopimeloyl-D-alanyl-D-alanine. UDP-N-acetylmuramoyl-L-alanyl-D-glutamyl-6-carboxy-L-lysyl-D-alanyl-D-alanine + di-trans,poly-cis-Undecaprenyl phosphate <=> UMP + Undecaprenyl-diphospho-N-acetylmuramoyl-L-alanyl-D-glutamyl-meso-2,6-diaminopimeloyl-D-alanyl-D-alanine (R05630, EC 2.7.8.13). Catalysed by phospho-N-acetylmuramoyl-pentapeptide-transferase: Calow_0620.
* Undecaprenyl-diphospho-N-acetylmuramoyl-L-alanyl-D-glutamyl-meso-2,6-diaminopimeloyl-D-alanyl-D-alanine => Undecaprenyl-diphospho-N-acetylmuramoyl-(N-acetylglucosamine)-L-alanyl-D-glutamyl-meso-2,6-diaminopimeloyl-D-alanyl-D-alanine. Undecaprenyl-diphospho-N-acetylmuramoyl-L-alanyl-D-glutamyl-meso-2,6-diaminopimeloyl-D-alanyl-D-alanine + UDP-N-acetyl-alpha-D-glucosamine <=> Undecaprenyl-diphospho-N-acetylmuramoyl-(N-acetylglucosamine)-L-alanyl-D-glutamyl-meso-2,6-diaminopimeloyl-D-alanyl-D-alanine + UDP (R05032, EC 2.4.1.227). Catalysed by UDP-N-acetylglucosamine--N-acetylmuramyl-(pentapeptide) pyrophosphoryl-undecaprenol N-acetylglucosamine transferase: Calow_0623.
* UDP-N-acetyl-3-(1-carboxyvinyl)-D-glucosamine => UDP-N-acetylmuramate. UDP-N-acetylmuramate + NADP+ <=> UDP-N-acetyl-3-(1-carboxyvinyl)-D-glucosamine + NADPH + H+ (R03192, EC 1.3.1.98). Catalysed by UDP-N-acetylmuramate dehydrogenase: Calow_0211.
* D-Alanine <=> D-Alanyl-D-alanine. ATP + 2 D-Alanine <=> ADP + Orthophosphate + D-Alanyl-D-alanine (R01150, EC 6.3.2.4). Catalysed by D-alanine-D-alanine ligase: Calow_1724.
* trans,trans-Farnesyl diphosphate => di-trans,poly-cis-Undecaprenyl diphosphate. trans,trans-Farnesyl diphosphate + 8 Isopentenyl diphosphate <=> di-trans,poly-cis-Undecaprenyl diphosphate + 8 Diphosphate (R06447, EC 2.5.1.31). Catalysed by undecaprenyl diphosphate synthase: Calow_1557.
* di-trans,poly-cis-Undecaprenyl diphosphate => di-trans,poly-cis-Undecaprenyl phosphate. di-trans,poly-cis-Undecaprenyl diphosphate + H2O <=> di-trans,poly-cis-Undecaprenyl phosphate + Orthophosphate (R05627, EC 3.6.1.27). Catalysed by undecaprenyl-diphosphatase: Calow_1578.

Other genes on the map:
* Calow_2205: penicillin-binding protein, 1A family [K05366; EC 2.4.99.28, 3.4.16.4]
* Calow_0622: cell division protein FtsW [K03588; EC 2.4.99.28]
* Calow_1099: rod shape-determining protein RodA [K05837; EC 2.4.99.28]
* Calow_1095: penicillin-binding protein 2 [K05515; EC 3.4.16.4]
* Calow_0617: stage V sporulation protein D [K08384]
* Calow_1046: peptidase S11 D-alanyl-D-alanine carboxypeptidase 1 [K07258; EC 3.4.16.4]
* Calow_1071: Serine-type D-Ala-D-Ala carboxypeptidase [K07258; EC 3.4.16.4]
* Calow_1337: Serine-type D-Ala-D-Ala carboxypeptidase [K07258; EC 3.4.16.4]

Name of this pathway: Peptidoglycan biosynthesis - Caldicellulosiruptor owensensis
KEGG pathway cow00550
Class: Metabolism > Glycan biosynthesis and metabolism
